Threonine and Lysine Metabolism in Actinomyces nasicola KPR 1
Subsystem of EMBL GEMs Actinomyces nasicola KPR 1, a genome-scale metabolic model of Actinomyces nasicola KPR 1. It holds 12 reactions and 14 genes.
The model file names no subsystems; reactions are grouped by the subsystem or pathway that their identifiers have in BiGG, VMH, KEGG or MetaCyc, so a group may be only a fragment of its pathway.

- L-Aspartate + ATP <-> 4-Phospho-L-aspartate + ADP in the cytosol. Aspartate kinase (EC 2.7.2.4), encoded by WP_092561648.1.
- L-Aspartate 4-semialdehyde + NADP+ + Phosphate <-> 4-Phospho-L-aspartate + H+ + NADPH in the cytosol. Aspartate-semialdehyde dehydrogenase (EC 1.2.1.11), encoded by WP_092561651.1.
- L-Homoserine + NADP+ <-> L-Aspartate 4-semialdehyde + H+ + NADPH in the cytosol. Homoserine dehydrogenase (NADPH) (EC 1.1.1.3), encoded by WP_092561050.1.
- L-Aspartate 4-semialdehyde + Pyruvate -> 2,3-Dihydrodipicolinate + H+ + 2 H2O in the cytosol. Dihydrodipicolinate synthase, encoded by WP_092566015.1 or WP_092566161.1.
- 2,3-Dihydrodipicolinate + H+ + NADPH -> NADP+ + 2,3,4,5-Tetrahydrodipicolinate in the cytosol. Dihydrodipicolinate reductase (NADPH) (EC 1.3.1.26), encoded by WP_092565693.1.
- H2O + Succinyl-CoA + 2,3,4,5-Tetrahydrodipicolinate -> CoA + N-Succinyl-2-L-amino-6-oxoheptanedioate in the cytosol. Tetrahydrodipicolinate succinylase (EC 2.3.1.117), encoded by WP_092560862.1.
- 2-Oxoglutarate + N-Succinyl-LL-2,6-diaminoheptanedioate <-> L-Glutamate + N-Succinyl-2-L-amino-6-oxoheptanedioate in the cytosol. Succinyldiaminopimelate transaminase (EC 2.6.1.17), encoded by WP_092561180.1.
- ATP + L-Homoserine -> ADP + H+ + O-Phospho-L-homoserine in the cytosol. Homoserine kinase (EC 2.7.1.39), encoded by WP_092561054.1.
- H2O + O-Phospho-L-homoserine -> Phosphate + L-Threonine in the cytosol. Threonine synthase (EC 4.2.3.1), encoded by WP_092561052.1.
- H2O + N-Succinyl-LL-2,6-diaminoheptanedioate -> LL-2,6-Diaminoheptanedioate + Succinate in the cytosol. Succinyl-diaminopimelate desuccinylase (EC 3.5.1.18), encoded by WP_092563179.1 or WP_092564597.1.
- LL-2,6-Diaminoheptanedioate <-> Meso-2,6-Diaminoheptanedioate in the cytosol. Diaminopimelate epimerase (EC 5.1.1.7), encoded by WP_092564776.1.
- Meso-2,6-Diaminoheptanedioate + H+ -> CO2 + L-Lysine in the cytosol. Diaminopimelate decarboxylase (EC 4.1.1.20), encoded by WP_092561047.1.

Genes: WP_092561651.1, WP_092561648.1, WP_092561047.1, WP_092564776.1, WP_092565693.1, WP_092566015.1, WP_092566161.1, WP_092561050.1, WP_092561054.1, WP_092563179.1, WP_092564597.1, WP_092561180.1, WP_092560862.1, WP_092561052.1